MapMan bin: Carbohydrate metabolism > starch metabolism > degradation > dephosphorylation
Species: Schrenkiella parvula
Database: MapMan bin assignment (PLAZA 5.0)
Identifier: 3.2.3.2
Parent bin: Carbohydrate metabolism > starch metabolism > degradation
Child terms with annotated genes: Carbohydrate metabolism > starch metabolism > degradation > dephosphorylation > phosphoglucan phosphatase (SEX4) (1); Carbohydrate metabolism > starch metabolism > degradation > dephosphorylation > phosphoglucan phosphatase (LSF2) (1); Carbohydrate metabolism > starch metabolism > degradation > dephosphorylation > alpha-amylase-binding scaffold protein (LSF1) (1)

Carbohydrate metabolism > starch metabolism > degradation > dephosphorylation > phosphoglucan phosphatase (SEX4) (1):
- Sp5g10090

Carbohydrate metabolism > starch metabolism > degradation > dephosphorylation > phosphoglucan phosphatase (LSF2) (1):
Sp3g09270

Carbohydrate metabolism > starch metabolism > degradation > dephosphorylation > alpha-amylase-binding scaffold protein (LSF1) (1):
- Sp3g00560
